Photosynthesis > photophosphorylation > photosystem II > photosynthetic acclimation > thylakoid grana stacking > regulatory factor (CURT)
Dioscorea dumetorum, MapMan bin assignment (PLAZA 5.0)

Identifier: 1.1.1.5.4.2
Parent bin: Photosynthesis > photophosphorylation > photosystem II > photosynthetic acclimation > thylakoid grana stacking

Genes assigned to this bin (7):
- DDU879G0578
- DDU440G0057
- DDU388G0013
- DDU809G0010
- DDU283G0010
- DDU002G0527
- DDU274G0433
